Path2Models BMID000000141097: Various types of N-glycan biosynthesis
Organism: Haloarcula marismortui (strain ATCC 43049 / DSM 3752 / JCM 8966 / VKM B-1809)
1 reaction and 2 genes.
The model assigns no subsystems; reactions are grouped by the KEGG pathway of their KEGG reaction, so a group may be only a fragment of its pathway. Arrows are two-way because the pipeline did not curate directions.

1. R05976_c (MNXR36248_i), EC 2.4.99.18
   Dolichyl diphosphate + MNXM9288 <-> Protein asparagine + MNXM9308  (intracellular)
   Genes: RR_RS05930 [rrnAC0431] or RR_RS18390 [rrnAC3242]
   KEGG R05976